Menaquinone biosynthesis in Lacticaseibacillus nasuensis JCM 17158

Class: Quinol/quinone metabolism. Proteins placed by automatic annotation (unreviewed entries).

Other members. Genes: FD02_GL000473 (A0A0R1JH33), FD02_GL000101 (A0A0R1JI97)
